Riboflavin/FAD biosynthesis in Marinitoga piezophila KA3

Genome GCF_000255135.1 (Thermotogota); 7 of 12 orthologous groups present.

- ribA, GTP cyclohydrolase II (COG0807; EC 3.5.4.25): MARPI_RS04560 (WP_014296417.1, 394 aa)
  GTP + 4 H2O = 2,5-diamino-6-hydroxy-4-(5-phosphoribosylamino)-pyrimidine + formate + 2 phosphate + 3 H(+)
- RibD1, Diaminohydroxyphosphoribosylaminopyrimidine deaminase (COG0117; EC 3.5.4.26): MARPI_RS04570 (WP_014296419.1, 353 aa)
  2,5-diamino-6-hydroxy-4-(5-phosphoribosylamino)-pyrimidine + H2O + H(+) = 5-amino-6-(5-phospho-D-ribosylamino)uracil + NH4(+)
- RibD2, 5-amino-6-(5-phosphoribosylamino)uracil reductase (COG1985; EC 1.1.1.193): MARPI_RS04570 (WP_014296419.1, 353 aa)
  5-amino-6-(5-phospho-D-ribitylamino)uracil + NADP(+) = 5-amino-6-(5-phospho-D-ribosylamino)uracil + NADPH + H(+)
- RibB, 3,4-dihydroxy-2-butanone 4-phosphate synthase (COG0108; EC 4.1.99.12): MARPI_RS04560 (WP_014296417.1, 394 aa)
  D-ribulose 5-phosphate = (2S)-2-hydroxy-3-oxobutyl phosphate + formate + H(+)
- RibE, 6,7-dimethyl-8-ribityllumazine synthase (COG0054; EC 2.5.1.78): MARPI_RS04565 (WP_014296418.1, 154 aa)
  (2S)-2-hydroxy-3-oxobutyl phosphate + 5-amino-6-(D-ribitylamino)uracil = 6,7-dimethyl-8-(1-D-ribityl)lumazine + phosphate + 2 H2O + H(+)
- RibC, Riboflavin synthase (COG0307; EC 2.5.1.9): MARPI_RS04575 (WP_014296420.1, 188 aa)
  2 6,7-dimethyl-8-(1-D-ribityl)lumazine + H(+) = 5-amino-6-(D-ribitylamino)uracil + riboflavin
- RibF1, FAD synthase (COG0196; EC 2.7.7.2): MARPI_RS07790 (WP_014297045.1, 298 aa)
  FMN + ATP + H(+) = FAD + diphosphate
Not found in this genome: gch3 (COG2429), ArfB (COG1402), RibCA (COG1731), RifK (COG1339), RibL (COG0615)
